AMP biosynthesis via de novo pathway in Streptomyces scopuliridis RB72

Class: Purine metabolism. Proteins placed by automatic annotation (unreviewed entries).

Sub-pathway: AMP from IMP
Step 1 of 2: adenylosuccinate synthase (EC 6.3.4.4). Genes: purA (Y717_18550, A0A2T7SZB7)
  IMP + L-aspartate + GTP = N(6)-(1,2-dicarboxyethyl)-AMP + GDP + phosphate + 2 H(+) [RHEA:15753]
Step 2 of 2: adenylosuccinate lyase (EC 4.3.2.2). Genes: Y717_24760 (A0A2T7TD15)
  (2S)-2-[5-amino-1-(5-phospho-beta-D-ribosyl)imidazole-4-carboxamido]succinate = 5-amino-1-(5-phospho-beta-D-ribosyl)imidazole-4-carboxamide + fumarate [RHEA:23920]
  N(6)-(1,2-dicarboxyethyl)-AMP = fumarate + AMP [RHEA:16853]
